Organism: Xanthomarina spongicola. Proteins placed by automatic annotation (unreviewed entries).

Sub-pathway: adenosylcobalamin from cob(II)yrinate a,c-diamide
Step 2 of 7: corrinoid adenosyltransferase (EC 2.5.1.17). Genes: LX78_01955 (A0A316DM47)
  2 cob(II)alamin + reduced [electron-transfer flavoprotein] + 2 ATP = 2 adenosylcob(III)alamin + 2 triphosphate + oxidized [electron-transfer flavoprotein] + 3 H(+) [RHEA:28671]
  2 cob(II)yrinate a,c diamide + reduced [electron-transfer flavoprotein] + 2 ATP = 2 adenosylcob(III)yrinate a,c-diamide + 2 triphosphate + oxidized [electron-transfer flavoprotein] + 3 H(+) [RHEA:11528]

Pathway: adenosylcobalamin biosynthesis (cofactor biosynthesis) in Xanthomarina spongicola.
